MapMan bin: Amino acid metabolism > biosynthesis > glutamate family > arginine and ornithine transporter
Species: Acer truncatum
Database: MapMan bin assignment (PLAZA 5.0)
Identifier: 4.1.1.3
Parent bin: Amino acid metabolism > biosynthesis > glutamate family

Genes assigned to this bin (2):
- Atru.chr10.1841
- Atru.chr10.1826
